Organism: Tessaracoccus oleiagri. Proteins placed by automatic annotation (unreviewed entries).

Member: thymidylate synthase (EC 2.1.1.45). Genes: thyA (SAMN04488242_1248, A0A1G9JHV6)
  dUMP + (6R)-5,10-methylene-5,6,7,8-tetrahydrofolate = 7,8-dihydrofolate + dTMP [RHEA:12104]

Pathway: dTTP biosynthesis (pyrimidine metabolism) in Tessaracoccus oleiagri.
